AGORA2 Streptococcus sanguinis SK1057: Drug metabolism
Organism: Streptococcus sanguinis SK1057
4 reactions and 2 genes.

1. Chloramphenicol Microbiota nitroreduction
   Chloramphenicol + H+ + NADPH <-> H2O + NADP+ + Nitrosochloramphenicol  (cytosol)
   Genes: 888821.3.1170.peg

2. Clonazepam Microbiota nitroreduction
   Clonazepam + 3 H+ + 3 NADPH <-> 7-Aminoclonazepam + 2 H2O + 3 NADP+  (cytosol)
   Genes: 888821.3.1170.peg

3. Cytidine Deaminase (Gemcitabine)
   Gemcitabine + H2O + H+ -> 2,2-Difluorodeoxyuridine + Ammonium  (cytosol)
   Genes: 888821.3.1419.peg

4. Nitrazepam Microbiota nitroreduction
   3 H+ + 3 NADPH + Nitrazepam, Benzalin, Neozepam <-> 7-Amino Nitrozepam + 2 H2O + 3 NADP+  (cytosol)
   Genes: 888821.3.1170.peg

Genes: 888821.3.1170.peg, 888821.3.1419.peg